Organism: Methylobacterium durans. Proteins placed by automatic annotation (unreviewed entries).

Member: UDP-N-acetylglucosamine diphosphorylase (EC 2.7.7.23); glucosamine-1-phosphate N-acetyltransferase (EC 2.3.1.157). Genes: glmU (DK389_27380, A0A2U8WDF3)
  N-acetyl-alpha-D-glucosamine 1-phosphate + UTP + H(+) = UDP-N-acetyl-alpha-D-glucosamine + diphosphate [RHEA:13509]
  alpha-D-glucosamine 1-phosphate + acetyl-CoA = N-acetyl-alpha-D-glucosamine 1-phosphate + CoA + H(+) [RHEA:13725]
Member: UDP-3-O-(3-hydroxymyristoyl)glucosamine N-acyltransferase (EC 2.3.1.191). Genes: lpxD (DK389_16700, A0A2U8WH06)
  a UDP-3-O-[(3R)-3-hydroxyacyl]-alpha-D-glucosamine + a (3R)-hydroxyacyl-[ACP] = a UDP-2-N,3-O-bis[(3R)-3-hydroxyacyl]-alpha-D-glucosamine + holo-[ACP] + H(+) [RHEA:53836]
Member: lipid-A-disaccharide synthase (EC 2.4.1.182). Genes: lpxB (DK389_16720, A0A2U8W947)
  a lipid X + a UDP-2-N,3-O-bis[(3R)-3-hydroxyacyl]-alpha-D-glucosamine = a lipid A disaccharide + UDP + H(+) [RHEA:67828]

Pathway: LPS lipid A biosynthesis (bacterial outer membrane biogenesis) in Methylobacterium durans.
